EMBL GEMs Planifilum fulgidum DSM 44945: genome-scale metabolic model of Planifilum fulgidum DSM 44945
Built automatically with CarveMe from the RefSeq genome (Machado et al. 2018, PMID 30192979).

The model has 1688 reactions, 1218 metabolites and 778 genes. Metabolites by compartment: cytosol 806, periplasm 208, extracellular space 204.
The model file names no subsystems; reactions are grouped by the subsystem or pathway that their identifiers have in BiGG, VMH, KEGG or MetaCyc, so a group may be only a fragment of its pathway.

Subsystems (reactions, genes):
- Exchange and demand reactions: 207, 0
- Transport, Inner Membrane: 125, 56
- Glycerophospholipid metabolism: 121, 14
- Transport, Outer Membrane Porin: 102, 4
- Alternate Carbon Metabolism: 98, 81
- Cofactor and Prosthetic Group Biosynthesis: 96, 89
- Transport: 91, 104
- Nucleotide Salvage Pathway: 91, 43
- Cell Envelope Biosynthesis: 88, 35
- Membrane Lipid Metabolism: 41, 28
- Transport, extracellular: 41, 27
- Arginine and proline metabolism: 30, 36
- Inorganic Ion Transport and Metabolism: 30, 10
- Murein Recycling: 29, 11
- Amino acids and related molecules: 23, 20
- Tyrosine, Tryptophan, and Phenylalanine Metabolism: 22, 23
- Purine and Pyrimidine Biosynthesis: 21, 20
- Glycolysis / Gluconeogenesis: 20, 26
- Valine, leucine, and isoleucine metabolism: 19, 14
- Reactions with no subsystem: 18, 16
- Methionine Metabolism: 16, 11
- Carbohydrates and related molecules: 15, 12
- Threonine and Lysine Metabolism: 14, 17
- Oxidative Phosphorylation: 13, 13
- Murein Biosynthesis: 12, 5
- Citric Acid Cycle: 11, 17
- Glycine and Serine Metabolism: 11, 14
- Transport, Outer Membrane: 10, 3
- Cysteine Metabolism: 10, 14
- Pentose phosphate pathway: 10, 9
- Histidine metabolism: 9, 11
- 4 hydroxyphenylacetate catabolism: 8, 8
- Nitrogen metabolism: 8, 4
- Vitamins and Cofactor Biosynthesis: 8, 6
- Pyruvate metabolism: 7, 6
- Folate Metabolism: 7, 8
- Amino Acid Metabolism: 7, 6
- Valine, leucine and isoleucine degradation: 7, 9
- Phosphate and sulfur: 7, 1
- Lipids: 6, 6
- Alanine and Aspartate Metabolism: 6, 9
- Lysine metabolism: 6, 5
- Xylan Metabolism: 6, 4
- Anaplerotic Reactions: 6, 6
- Aromatic Compounds Degradation, B Ketoadipate pathway: 5, 2
- Glycine, serine and threonine metabolism: 5, 3
- Pyrimidine metabolism: 5, 4
- Glyoxylate and dicarboxylate metabolism: 5, 9
- NAD Metabolism: 5, 4
- Butanoate metabolism: 4, 3
- TCA cycle: 4, 4
- Sulfur metabolism: 4, 2
- Methylglyoxal Metabolism: 4, 5
- Membrane bioenergetics: 4, 1
- Energy Metabolism: 4, 6
- Aromatic Acid Breakdown: 3, 5
- Fatty Acid Degradation: 3, 7
- Lysine biosynthesis: 3, 2
- Glycerolipid metabolism: 3, 6
- Folate biosynthesis: 3, 2
- Fatty acid activation: 3, 5
- Fructose and mannose metabolism: 3, 6
- Putative Transporters: 3, 2
- Galactose metabolism: 3, 1
- Glutamate metabolism: 3, 4
- Glycine, serine, alanine, and threonine metabolism: 3, 2
- Central Metabolism: 3, 5
- Mannan Metabolism: 3, 1
- Pentose and glucuronate interconversions: 3, 2
- Glycolysis: 2, 2
- Propanoate metabolism: 2, 5
- Nucleotide Metabolism: 2, 2
- Nucleotides: 2, 2
- Tryptophan metabolism: 2, 2
- Purine metabolism: 2, 1
- Starch and sucrose metabolism: 2, 2
- Aromatic Compound degradation: 2, 0
- Other Amino Acid Metabolism: 2, 1
- Riboflavin metabolism: 2, 2
- Photosynthesis: 2, 1
- Glucan Metabolism: 2, 2
- Mannitol Metabolism: 2, 1
- Biomass and maintenance functions: 2, 4
- Benzoate degradation: 1, 2
- Alternate Carbon, Butanediol Metabolism: 1, 7
- Pyruvate Met: 1, 1
- Coenzymes and prosthetic groups: 1, 1
- Purine metabolism (De novo): 1, 2
- Stickland Reaction: 1, 1
- Redox Metabolism: 1, 2
- ARG transport: 1, 1
- Alternate Carbon and Nitrogen source, Amines and Polyamines Metabolism: 1, 1
- Other function: 1, 0
- UTP/CTP de novo Synthesis: 1, 1
- Methane metabolism: 1, 2
- Iron uptake and metabolism: 1, 0
- Respiratory chain: 1, 0
- One carbon pool by folate: 1, 1
- Glyoxylate Metabolism: 1, 1
- Glutathione metabolism: 1, 1
- Tyrosine metabolism: 1, 2
- Terpenoid backbone biosynthesis: 1, 1
- Citrate cycle (TCA cycle): 1, 1
- Anaplerotic Pathway: 1, 0
- Laminarine Metabolism: 1, 2
- 1 2 Propanediol Catabolism: 1, 0
- Nicotinate and nicotinamide metabolism: 1, 1
- Other: 1, 0
- Nucleotides and nucleic acids: 1, 1
- Vitamin B6 metabolism: 1, 1
- Raffinose Metabolism: 1, 1
- Alternate Carbon source: 1, 1
- Secondary transporters: 1, 0
- Cofactor Metabolism: 1, 0
- Alanine, aspartate and glutamate metabolism: 1, 1
- Oxidoreduction of electron transfer metabolites: 1, 1
- SUCC transport: 1, 1
- Cofactor and Prosthetic Group Metabolism: 1, 3
- Thiamine metabolism: 1, 0

Biomass reaction Biomass reaction: 0.000215957 10-Formyltetrahydrofolate + 0.497466 L-Alanine + 0.000215957 S-Adenosyl-L-methionine + 0.286451 L-Arginine + 0.233442 L-Asparagine + 0.233442 L-Aspartate + 52.4155 ATP + 0.00504062 Calcium + 0.00504062 Chloride + 0.000557809 Coenzyme A + 9.68419e-05 Co2+ + 0.129292 CTP + 0.000686609 Cu2+ + 0.0886878 L-Cysteine + 0.0253397 DATP + 0.0261638 DCTP + 0.0261638 DGTP + 0.0253397 DTTP + 0.000215957 Flavin adenine dinucleotide oxidized + 0.00650293 Fe2+ + 0.00756142 Fe3+ + 0.254849 L-Glutamine + 0.254849 L-Glutamate + 0.59329 Glycine + 0.208303 GTP + 47.0666 H2O + 0.0917461 L-Histidine + 0.281354 L-Isoleucine + 0.189029 Potassium + 0.436303 L-Leucine + 0.332324 L-Lysine + 0.148832 L-Methionine + 0.00840103 Magnesium + 0.000215957 5,10-Methylenetetrahydrofolate + 0.000669178 Mn2+ + 9.68419e-05 Menaquinol 8 + 0.00177318 Nicotinamide adenine dinucleotide + 0.000432883 Nicotinamide adenine dinucleotide phosphate + 0.179414 L-Phenylalanine + 0.214074 L-Proline + 0.000215957 Pyridoxal 5'-phosphate + 0.000215957 Riboflavin + 0.208977 L-Serine + 0.004201 Sulfate + 0.000215957 5,6,7,8-Tetrahydrofolate + 0.000215957 Thiamine diphosphate + 0.245675 L-Threonine + 0.0550478 L-Tryptophan + 0.133541 L-Tyrosine + 0.0968419 Undecaprenyl-diphospho-N-acetylmuramoyl-(N-acetylglucosamine)-L-ala-D-glu-meso-2,6-diaminopimeloyl-D-ala-D-ala + 0.139553 UTP + 0.409798 L-Valine + 0.000330231 Zinc => 52.2462 ADP + 52.2462 H+ + 52.242 Phosphate + 0.749462 Diphosphate